Pathway: Polyketide sugar unit biosynthesis - Delftia lacustris
KEGG pathway dla00523
Organism: Delftia lacustris (Prokaryotes > Bacteria > Betaproteobacteria > Delftia)
Derived from the reference map by orthology, which does not show that the pathway is active here.
Class: Metabolism > Metabolism of terpenoids and polyketides

## dTDP-L-Rha biosynthesis, Glc-1P => dTDP-L-Rha (module M00793, complete in this genome)
Step 1: D-Glucose 1-phosphate => dTDP-glucose. dTTP + D-Glucose 1-phosphate <=> Diphosphate + dTDP-glucose (R02328, EC 2.7.7.24). Catalysed by glucose-1-phosphate thymidylyltransferase: rfbA (I6G47_18155).
Step 2: dTDP-glucose => dTDP-4-oxo-6-deoxy-D-glucose. dTDP-glucose <=> dTDP-4-oxo-6-deoxy-D-glucose + H2O (R06513, EC 4.2.1.46). Catalysed by dTDP-glucose 4,6-dehydratase: rfbB (I6G47_18165).
Step 3: dTDP-4-oxo-6-deoxy-D-glucose <=> dTDP-4-dehydro-beta-L-rhamnose (R06514, EC 5.1.3.13). Catalysed by dTDP-4-dehydrorhamnose 3,5-epimerase: rfbC (I6G47_18150).
Step 4: dTDP-4-dehydro-beta-L-rhamnose => dTDP-L-rhamnose. dTDP-L-rhamnose + NADP+ <=> dTDP-4-dehydro-beta-L-rhamnose + NADPH + H+ (R02777, EC 1.1.1.133). Catalysed by dTDP-4-dehydrorhamnose reductase: rfbD (I6G47_18160).

## Modules complete in this genome
dTDP-L-Rha biosynthesis, Glc-1P => dTDP-L-Rha (M00793)
